Pathway: Bacterial secretion system - Paraglaciecola mesophila
KEGG pathway pmes03070
Organism: Paraglaciecola mesophila (Prokaryotes > Bacteria > other Gammaproteobacteria > Paraglaciecola)
Genes are placed on KEGG's reference pathway by orthology. The organism may not use every step.
Class: Environmental Information Processing > Membrane transport

Gram-negative bacteria secrete a wide range of proteins whose functions include biogenesis of organelles, such as pilli and flagella, nutrient acquisition, virulence, and efflux of drugs and other toxins. Six distinct secretion systems have been shown to mediate protein export through the inner and outer membranes of Gram-negative bacteria. These pathways are highly conserved throughout the Gram-negative bacterial species. In Gram-positive bacteria, secreted proteins are commonly translocated across the single membrane by the Sec pathway or the two-arginine (Tat) pathway.

Genes:
  FX988_02153: Outer membrane protein TolC [K12340]
  FX988_02477: Type II secretion system protein D [K02453]
  FX988_02478: Type II secretion system protein C [K02452]
  FX988_02475: Type II secretion system protein F [K02455]
  FX988_02474: Type II secretion system protein G [K02456]
  FX988_02473: Type II secretion system protein H [K02457]
  FX988_02472: Type II secretion system protein I [K02458]
  FX988_02471: Type II secretion system protein J [K02459]
  FX988_02470: Putative type II secretion system protein K [K02460]
  FX988_02469: Type II secretion system protein L [K02461]
  FX988_02468: Type II secretion system protein M [K02462]
  FX988_02476: Type II secretion system protein E [K02454; EC 7.4.2.8]
  FX988_01472: Protein translocase subunit SecD [K03072]
  FX988_02843: Protein translocase subunit SecD [K03072]
  FX988_01471: Protein translocase subunit SecF [K03074]
  FX988_02842: Protein translocase subunit SecF [K03074]
  FX988_01986: Protein translocase subunit SecE [K03073]
  FX988_01057: Protein-export membrane protein SecG [K03075]
  FX988_01718: Protein translocase subunit SecY [K03076]
  FX988_01473: Sec translocon accessory complex subunit YajC [K03210]
  FX988_02625: Membrane protein insertase YidC [K03217]
  FX988_03417: Protein translocase subunit SecA [K03070; EC 7.4.2.8]
  FX988_02992: Signal recognition particle receptor FtsY [K03110]
  FX988_03303: Protein-export protein SecB [K03071]
  FX988_00960: Signal recognition particle protein [K03106; EC 3.6.5.4]
  FX988_02833: Sec-independent protein translocase protein TatA [K03116]
  FX988_04247: Sec-independent protein translocase protein TatA [K03116]
  FX988_02832: Sec-independent protein translocase protein TatB [K03117]
  FX988_04248: Sec-independent protein translocase protein TatB [K03117]
  FX988_02831: Sec-independent protein translocase protein TatC [K03118]
  FX988_04249: Sec-independent protein translocase protein TatC [K03118]
